Aeromonas_bestiarum_S12_bc12__testmultiplegenomes_RAST_fbamodel_SEED_model (TheMEMOLab/SalmonMicrobialGenomeAtlas_SMGA): Phenylalanine metabolism
Organism: Aeromonas bestiarum
5 reactions and 11 genes.
The model file names no subsystems; reactions are grouped by the subsystem or pathway that their identifiers have in BiGG, VMH, KEGG or MetaCyc, so a group may be only a fragment of its pathway.

reaction | equation | compartment | EC | gene rule | PMID
rxn00171_c0: acetaldehyde:NAD+ oxidoreductase (CoA-acetylating) | NAD + CoA + Acetaldehyde ⇌ NADH + Acetyl-CoA + H+ | cytosol_0 | 1.2.1.10 | (Aeromonas_bestiarum_S12_bc12__testmultiplegenomes.RAST.CDS.1712 or Aeromonas_bestiarum_S12_bc12__testmultiplegenomes.RAST.CDS.2886) or Aeromonas_bestiarum_S12_bc12__testmultiplegenomes.RAST.CDS.1712 | -
rxn01315_c0: L Phenylalanine tetrahydrobiopterin oxygen oxidoreductase 4 hydroxylating | O2 + L-Phenylalanine + Tetrahydrobiopterin → H2O + L-Tyrosine + Dihydrobiopterin | cytosol_0 | 1.14.16.1 | Aeromonas_bestiarum_S12_bc12__testmultiplegenomes.RAST.CDS.1846 | -
rxn04750_c0: (S)-3-hydroxyacyl-CoA:NAD+ oxidoreductase | NAD + 4 H+ + (3S)-3-Hydroxyadipyl-CoA ⇌ NADH + 3-Oxoadipyl-CoA | cytosol_0 | 1.1.1.157, 1.1.1.35 | Aeromonas_bestiarum_S12_bc12__testmultiplegenomes.RAST.CDS.4536 or Aeromonas_bestiarum_S12_bc12__testmultiplegenomes.RAST.CDS.2254 | -
rxn00493_c0: L-Phenylalanine:2-oxoglutarate aminotransferase | 2-Oxoglutarate + L-Phenylalanine ⇌ L-Glutamate + Phenylpyruvate | cytosol_0 | 2.6.1.1, 2.6.1.5, 2.6.1.57 | Aeromonas_bestiarum_S12_bc12__testmultiplegenomes.RAST.CDS.3848 or Aeromonas_bestiarum_S12_bc12__testmultiplegenomes.RAST.CDS.2210 or (Aeromonas_bestiarum_S12_bc12__testmultiplegenomes.RAST.CDS.1478 or Aeromonas_bestiarum_S12_bc12__testmultiplegenomes.RAST.CDS.642 or Aeromonas_bestiarum_S12_bc12__testmultiplegenomes.RAST.CDS.3889) | -
rxn00999_c0: Phenylpyruvate:oxygen oxidoreductase (hydroxylating,decarboxylating) | O2 + Phenylpyruvate → CO2 + 2-Hydroxyphenylacetate | cytosol_0 | 1.13.11.27 | Aeromonas_bestiarum_S12_bc12__testmultiplegenomes.RAST.CDS.1664 | -